# Arginine and proline metabolism - Subtercola sp. PAMC28395
KEGG pathway subt00330
Organism: Subtercola sp. PAMC28395 (Prokaryotes > Bacteria > Actinomycetota > Subtercola)
The steps and any description are KEGG's general ones. This genome's genes are matched to them by orthology.
Class: Metabolism > Amino acid metabolism

Proline biosynthesis, glutamate => proline (module M00015, complete in this genome)
1. L-Glutamate => L-Glutamyl 5-phosphate. ATP + L-Glutamate <=> ADP + L-Glutamyl 5-phosphate (R00239, EC 2.7.2.11). Catalysed by glutamate 5-kinase: proB (KPL76_09145).
2. L-Glutamyl 5-phosphate => L-Glutamate 5-semialdehyde. L-Glutamate 5-semialdehyde + Orthophosphate + NADP+ <=> L-Glutamyl 5-phosphate + NADPH + H+ (R03313, EC 1.2.1.41). Catalysed by glutamate-5-semialdehyde dehydrogenase: KPL76_09150.
3. L-Glutamate 5-semialdehyde <=> (S)-1-Pyrroline-5-carboxylate. L-Glutamate 5-semialdehyde <=> (S)-1-Pyrroline-5-carboxylate + H2O (R03314). Non-enzymatic.
4. (S)-1-Pyrroline-5-carboxylate <=> L-Proline. L-Proline + NADP+ <=> (S)-1-Pyrroline-5-carboxylate + NADPH + H+ (R01251, EC 1.5.1.2). Catalysed by pyrroline-5-carboxylate reductase: proC (KPL76_02765).

Proline degradation, proline => glutamate (module M00970, complete in this genome)
1. L-Proline => (S)-1-Pyrroline-5-carboxylate. L-Proline + Quinone <=> (S)-1-Pyrroline-5-carboxylate + Hydroquinone (R01253, EC 1.5.5.2). Catalysed by RHH-type transcriptional regulator, proline utilization regulon repressor / proline dehydrogenase / delta 1-pyrroline-5-carboxylate dehydrogenase: KPL76_04140, KPL76_07840.
2. (S)-1-Pyrroline-5-carboxylate <=> L-Glutamate 5-semialdehyde. L-Glutamate 5-semialdehyde <=> (S)-1-Pyrroline-5-carboxylate + H2O (R03314). Non-enzymatic.
3. L-Glutamate 5-semialdehyde => L-Glutamate. L-Glutamate 5-semialdehyde + NADP+ + H2O <=> L-Glutamate + NADPH + H+ (R13148, EC 1.2.1.88). Catalysed by RHH-type transcriptional regulator, proline utilization regulon repressor / proline dehydrogenase / delta 1-pyrroline-5-carboxylate dehydrogenase: KPL76_04140, KPL76_07840.

Proline metabolism (module M00972, partly present)
1. L-Ornithine <=> L-Glutamate 5-semialdehyde. L-Ornithine + 2-Oxoglutarate <=> L-Glutamate 5-semialdehyde + L-Glutamate (R00667, EC 2.6.1.13). Catalysed by ornithine--oxo-acid transaminase: rocD (KPL76_04120).
2. L-Glutamate 5-semialdehyde <=> (S)-1-Pyrroline-5-carboxylate. L-Glutamate 5-semialdehyde <=> (S)-1-Pyrroline-5-carboxylate + H2O (R03314). Non-enzymatic.
3. (S)-1-Pyrroline-5-carboxylate <=> L-Proline. L-Proline + NAD+ <=> (S)-1-Pyrroline-5-carboxylate + NADH + H+ (R01248, EC 1.5.1.2). Catalysed by pyrroline-5-carboxylate reductase: proC. Alternatively: Reaction R01251 (proC), as in step 4 of module M00015.
4. L-Proline => (S)-1-Pyrroline-5-carboxylate. Reaction R01253 (KPL76_04140, KPL76_07840), as in step 1 of module M00970.

Polyamine biosynthesis, arginine => ornithine => putrescine (module M00134, partly present)
1. L-Arginine => L-Ornithine. L-Arginine + H2O <=> L-Ornithine + Urea (R00551, EC 3.5.3.1). Catalysed by arginase: KPL76_12960. Alternatively: L-Arginine + 2 H2O <=> L-Ornithine + CO2 + 2 Ammonia (R13308, EC 3.5.3.27). Catalysed by arginine dihydrolase: KPL76_04125.
2. L-Ornithine => Putrescine. Reaction R00670. No gene is listed for this step.

Further reactions
* N4-Acetylaminobutanal => 4-Acetamidobutanoate. N4-Acetylaminobutanal + NAD+ + H2O <=> 4-Acetamidobutanoate + NADH + H+ (R05050, EC 1.2.1.3). Catalysed by aldehyde dehydrogenase (NAD+): KPL76_03440, KPL76_07740, KPL76_12355.
* 4-Guanidinobutanamide => 4-Guanidinobutanoate. 4-Guanidinobutanamide + H2O <=> 4-Guanidinobutanoate + Ammonia (R03180, EC 3.5.1.4). Catalysed by amidase: KPL76_05685, KPL76_07250, KPL76_12980.
* Agmatine => N-Carbamoylputrescine. Agmatine + H2O <=> N-Carbamoylputrescine + Ammonia (R01416, EC 3.5.3.12). Catalysed by agmatine deiminase: KPL76_11680.
* N-Carbamoylputrescine => Putrescine. N-Carbamoylputrescine + H2O <=> Putrescine + CO2 + Ammonia (R01152, EC 3.5.1.53). Catalysed by N-carbamoylputrescine amidase: KPL76_11685.
* Putrescine => 4-Aminobutyraldehyde. Putrescine + Oxygen + H2O <=> 4-Aminobutyraldehyde + Ammonia + Hydrogen peroxide (R01151, EC 1.4.3.10). Catalysed by putrescine oxidase: KPL76_03550.
* 4-Aminobutyraldehyde => 4-Aminobutanoate. 4-Aminobutyraldehyde + NADP+ + H2O <=> 4-Aminobutanoate + NADPH + H+ (R01986, EC 1.2.1.3). Catalysed by aldehyde dehydrogenase (NAD+): KPL76_03440, KPL76_07740, KPL76_12355.
* 4-Aminobutyraldehyde => 4-Aminobutanoate. 4-Aminobutyraldehyde + NAD+ + H2O <=> 4-Aminobutanoate + NADH + H+ (R02549, EC 1.2.1.3). Catalysed by aldehyde dehydrogenase (NAD+): KPL76_03440, KPL76_07740, KPL76_12355.
* Putrescine => N-Acetylputrescine. Acetyl-CoA + Putrescine <=> CoA + N-Acetylputrescine (R01154, EC 2.3.1.57). Catalysed by diamine N-acetyltransferase: KPL76_00550.
* Creatinine <=> Creatine. Creatinine + H2O <=> Creatine (R01884, EC 3.5.2.10). Catalysed by creatinine amidohydrolase: KPL76_08290.
* Creatinine => N-Methylhydantoin. Creatinine + H2O <=> N-Methylhydantoin + Ammonia (R02922, EC 3.5.4.21). Catalysed by cytosine/creatinine deaminase: KPL76_08315.
* N-Methylhydantoin <=> N-Carbamoylsarcosine. ATP + N-Methylhydantoin + 2 H2O <=> ADP + Orthophosphate + N-Carbamoylsarcosine (R03187, EC 3.5.2.14). Catalysed by N-methylhydantoinase A: KPL76_03475.
* L-Glutamate 5-semialdehyde => L-Glutamate. L-Glutamate 5-semialdehyde + NAD+ + H2O <=> L-Glutamate + NADH + H+ (R00245, EC 1.2.1.88). Catalysed by RHH-type transcriptional regulator, proline utilization regulon repressor / proline dehydrogenase / delta 1-pyrroline-5-carboxylate dehydrogenase: KPL76_04140, KPL76_07840.
* (S)-1-Pyrroline-5-carboxylate => L-Glutamate. (S)-1-Pyrroline-5-carboxylate + NAD+ + 2 H2O <=> L-Glutamate + NADH + H+ (R00707, EC 1.2.1.88). Catalysed by RHH-type transcriptional regulator, proline utilization regulon repressor / proline dehydrogenase / delta 1-pyrroline-5-carboxylate dehydrogenase: KPL76_04140, KPL76_07840.
* L-1-Pyrroline-3-hydroxy-5-carboxylate => Hydroxyproline. Hydroxyproline + NAD+ <=> L-1-Pyrroline-3-hydroxy-5-carboxylate + NADH + H+ (R03291, EC 1.5.1.2). Catalysed by pyrroline-5-carboxylate reductase: proC.
* L-1-Pyrroline-3-hydroxy-5-carboxylate => Hydroxyproline. Hydroxyproline + NADP+ <=> L-1-Pyrroline-3-hydroxy-5-carboxylate + NADPH + H+ (R03293, EC 1.5.1.2). Catalysed by pyrroline-5-carboxylate reductase: proC.
* L-4-Hydroxyglutamate semialdehyde => L-erythro-4-Hydroxyglutamate. L-erythro-4-Hydroxyglutamate + NADH + H+ <=> L-4-Hydroxyglutamate semialdehyde + NAD+ + H2O (R05051, EC 1.2.1.88). Catalysed by RHH-type transcriptional regulator, proline utilization regulon repressor / proline dehydrogenase / delta 1-pyrroline-5-carboxylate dehydrogenase: KPL76_04140, KPL76_07840.
* L-erythro-4-Hydroxyglutamate => (4R)-4-Hydroxy-2-oxoglutarate. L-erythro-4-Hydroxyglutamate + 2-Oxoglutarate <=> (4R)-4-Hydroxy-2-oxoglutarate + L-Glutamate (R05052, EC 2.6.1.1). Catalysed by aspartate aminotransferase: KPL76_02440.
* L-1-Pyrroline-3-hydroxy-5-carboxylate => L-erythro-4-Hydroxyglutamate. L-1-Pyrroline-3-hydroxy-5-carboxylate + NAD+ + 2 H2O <=> L-erythro-4-Hydroxyglutamate + NADH + H+ (R04444, EC 1.2.1.88). Catalysed by RHH-type transcriptional regulator, proline utilization regulon repressor / proline dehydrogenase / delta 1-pyrroline-5-carboxylate dehydrogenase: KPL76_04140, KPL76_07840.
* L-1-Pyrroline-3-hydroxy-5-carboxylate => L-erythro-4-Hydroxyglutamate. L-1-Pyrroline-3-hydroxy-5-carboxylate + NADP+ + 2 H2O <=> L-erythro-4-Hydroxyglutamate + NADPH + H+ (R04445, EC 1.2.1.88). Catalysed by RHH-type transcriptional regulator, proline utilization regulon repressor / proline dehydrogenase / delta 1-pyrroline-5-carboxylate dehydrogenase: KPL76_04140, KPL76_07840.
* Peptide => L-Proline. Peptide + H2O <=> L-Proline + Peptide (R00135, EC 3.4.11.5). Catalysed by proline iminopeptidase: pip (KPL76_02250).

Modules complete in this genome
* Proline biosynthesis, glutamate => proline (M00015)
* Proline degradation, proline => glutamate (M00970)
